One subsystem of 2804917.10 (emmamglass/ProbioticsAndWomensHealth), a genome-scale metabolic model of Corynebacterium pseudokroppenstedtii: 14 reactions and 9 genes.
The model file names no subsystems; reactions are grouped by the subsystem or pathway that their identifiers have in BiGG, VMH, KEGG or MetaCyc, so a group may be only a fragment of its pathway.
Gene identifiers with a prefix, such as ckp:ckrop_0820, appear to be sequence matches in KEGG and can belong to other species.

reaction | equation | compartment | EC | gene rule | PMID
Acetyl-Coa C-Acyltransferase, Putative / 3-Ketoacyl-Coa Thiolase, Putative | Acetyl-CoA + Butyryl-CoA <=> 3-Oxohexanoyl-CoA + CoA | cytosol | 2.3.1.16, 2.3.1.9 | ckp:ckrop_0820 or ckp:ckrop_0258 or ckp:ckrop_0476 | -
3-Hydroxyacyl-Coa Dehydrogenase (C6:0) | NADH + H+ + 3-Oxohexanoyl-CoA <=> NAD + (S)-Hydroxyhexanoyl-CoA | cytosol | 1.1.1.211, 1.1.1.35 | ckp:ckrop_0257 or cbw:RR42_s3042 | -
Enoyl-Coa Hydratase (C6:0) | (S)-Hydroxyhexanoyl-CoA <=> (2E)-Hexenoyl-CoA + H2O | cytosol | 4.2.1.-, 4.2.1.17, 4.2.1.74 | cxe:FOB82_02240 or ckp:ckrop_0451 or ckp:ckrop_0257 or dex:HWD60_13890 or crd:CRES_0096 | -
3-Hydroxyacyl-Coa Dehydrogenase (C8:0) | 3-Oxooctanoyl-CoA + NADH + H+ <=> NAD + (S)-Hydroxyoctanoyl-CoA | cytosol | 1.1.1.211, 1.1.1.35 | ckp:ckrop_0257 or cbw:RR42_s3042 | -
Enoyl-Coa Hydratase (C8:0) | (S)-Hydroxyoctanoyl-CoA <=> H2O + (2E)-Octenoyl-CoA | cytosol | 4.2.1.17, 4.2.1.74 | cxe:FOB82_02240 or ckp:ckrop_0451 or ckp:ckrop_0257 or dex:HWD60_13890 or crd:CRES_0096 | -
3-Hydroxyacyl-Coa Dehydrogenase (C12:0) | 3-Oxododecanoyl-CoA + NADH + H+ <=> NAD + (S)-3-Hydroxydodecanoyl-CoA | cytosol | 1.1.1.211, 1.1.1.35 | ckp:ckrop_0257 or cbw:RR42_s3042 | -
Enoyl-Coa Hydratase (C12:0) | (S)-3-Hydroxydodecanoyl-CoA <=> (2E)-Dodecenoyl-CoA + H2O | cytosol | 4.2.1.17, 4.2.1.74 | cxe:FOB82_02240 or ckp:ckrop_0451 or ckp:ckrop_0257 or dex:HWD60_13890 or crd:CRES_0096 | -
3-Hydroxyacyl-Coa Dehydrogenase (C14:0) | 3-Oxotetradecanoyl-CoA + NADH + H+ <=> NAD + (S)-3-Hydroxytetradecanoyl-CoA | cytosol | 1.1.1.211, 1.1.1.35 | ckp:ckrop_0257 or cbw:RR42_s3042 | -
Enoyl-Coa Hydratase (C14:0) | (S)-3-Hydroxytetradecanoyl-CoA <=> (2E)-Tetradecenoyl-CoA + H2O | cytosol | 4.2.1.17, 4.2.1.74 | cxe:FOB82_02240 or ckp:ckrop_0451 or ckp:ckrop_0257 or dex:HWD60_13890 or crd:CRES_0096 | -
3-Hydroxyacyl-Coa Dehydrogenase (C16:0) | 3-Oxopalmitoyl-CoA + NADH + H+ <=> NAD + (S)-3-Hydroxyhexadecanoyl-CoA | cytosol | 1.1.1.211, 1.1.1.35 | ckp:ckrop_0257 or cbw:RR42_s3042 | -
Enoyl-Coa Hydratase (C16:0) | (S)-3-Hydroxyhexadecanoyl-CoA <=> (2E)-Hexadecenoyl-CoA + H2O | cytosol | 4.2.1.17, 4.2.1.74 | cxe:FOB82_02240 or ckp:ckrop_0451 or ckp:ckrop_0257 or dex:HWD60_13890 or crd:CRES_0096 | -
(3S)-3-Hydroxyacyl-CoA hydro-lyase | (S)-3-Hydroxyacyl-CoA <=> trans-2-Enoyl-CoA + H2O | cytosol | 4.2.1.-, 4.2.1.134, 4.2.1.17 | dex:HWD60_13890 | -
3-Hydroxyacyl-Coa Dehydrogenase (C10:0) | 3-Oxodecanoyl-CoA + NADH + H+ <=> NAD + (S)-Hydroxydecanoyl-CoA | cytosol | 1.1.1.211, 1.1.1.35 | cbw:RR42_s3042 | -
Enoyl-Coa Hydratase (C10:0) | (S)-Hydroxydecanoyl-CoA <=> (2E)-Decenoyl-CoA + H2O | cytosol | 4.2.1.17, 4.2.1.74 | cxe:FOB82_02240 or ckp:ckrop_0451 or ckp:ckrop_0257 or dex:HWD60_13890 or crd:CRES_0096 | -

Subsystem: Fatty acid elongation